A KEGG organism pathway
Organism: Paenibacillus chitinolyticus (Prokaryotes > Bacteria > Bacilli > Paenibacillus)
The steps and any description are KEGG's general ones. This genome's genes are matched to them by orthology.

[Interactions and regulation (reference wiring, genes placed by orthology)]
- beta-Lactam antibiotics inhibits PC41400_22290 [pbp1b], PC41400_13015 [pbp2A]/PC41400_23340 [pbp2A], PC41400_25615 [mrdA] and PC41400_04405 [abcA].
- beta-Lactam antibiotics indirectly activates PC41400_22900 [oppA] group (PC41400_22900 [oppA], PC41400_22895 [oppB], PC41400_22890 [oppC], PC41400_22885 [oppD], PC41400_22880 [oppF]).
- beta-Lactam antibiotics activates PC41400_00265 [blaR1]/PC41400_03715 [blaR1].
- PC41400_00265 [blaR1]/PC41400_03715 [blaR1] inhibits PC41400_00270 [blaI]/PC41400_03710 [blaI].
- PC41400_22900 [oppA] group indirectly activates PC41400_05140 [nagZ]/PC41400_23950 [nagZ]/PC41400_28005 [nagZ].
- PC41400_05140 [nagZ]/PC41400_23950 [nagZ]/PC41400_28005 [nagZ] indirectly inhibits PC41400_00270 [blaI]/PC41400_03710 [blaI].

[Genes]
- PC41400_05140: beta-N-acetylhexosaminidase [K01207; EC 3.2.1.52]
- PC41400_23950: beta-N-acetylhexosaminidase [K01207; EC 3.2.1.52]
- PC41400_28005: beta-hexosaminidase [K01207; EC 3.2.1.52]
- PC41400_22900: peptide ABC transporter substrate-binding protein [K15580]
- PC41400_22895: ABC transporter permease [K15581]
- PC41400_22890: ABC transporter permease [K15582]
- PC41400_22885: ABC transporter ATP-binding protein [K15583]
- PC41400_22880: ABC transporter ATP-binding protein [K10823]
- PC41400_00265: hypothetical protein [K02172]
- PC41400_03715: DUF4825 domain-containing protein [K02172]
- PC41400_00270: transcriptional regulator [K02171]
- PC41400_03710: BlaI/MecI/CopY family transcriptional regulator [K02171]
- PC41400_04405: ABC transporter ATP-binding protein [K18104; EC 7.6.2.2]
- PC41400_22290: carboxypeptidase [K03693]
- PC41400_13015: penicillin-binding protein 1A [K12555; EC 2.4.99.28, 3.4.16.4]
- PC41400_23340: penicillin-binding protein [K12555; EC 2.4.99.28, 3.4.16.4]
- PC41400_25615: cell division protein FtsI [K05515; EC 3.4.16.4]

This pathway is beta-Lactam resistance - Paenibacillus chitinolyticus.
KEGG pathway pchi01501
Class: Human Diseases > Drug resistance: antimicrobial
